One subsystem of Gut microbiome atlas model msp_1014, a genome-scale metabolic model of unclassified Prevotella (metagenomic species pangenome msp_1014): 9 reactions.
The model file names no subsystems; reactions are grouped by the subsystem or pathway that their identifiers have in BiGG, VMH, KEGG or MetaCyc, so a group may be only a fragment of its pathway.

1. UDP-N-acetylmuramoyl-L-alanyl-D-glutamyl-L-lysine:alanyl-D-alanine, EC 6.3.2.10
   ATP + Ala-Ala + UDP-N-acetylmuramoyl-L-alanyl-D-glutamyl-L-lysine -> ADP + Phosphate + H+ + UDP-N-acetylmuramoyl-L-alanyl-D-glutamyl-L-lysyl-D-alanyl-D-alanine  (cytosol)

2. UDP-N-acetylmuramoyl-L-alanyl-D-glutamyl-L-lysine:alanyl-D-alanine, EC 6.3.2.10
   ATP + Ala-Ala + UDP-N-acetylmuramoyl-L-alanyl-gamma-D-glutamyl-L-lysine -> ADP + Phosphate + H+ + UDPMurAc(oyl-L-Ala-D-gamma-Glu-L-Lys-D-Ala-D-Ala)  (cytosol)

3. UDPMurAc(oyl-L-Ala-D-gamma-Glu-L-Lys-D-Ala-D-Ala):undecaprenyl-, EC 2.7.8.13
   Undecaprenylphosphate + UDPMurAc(oyl-L-Ala-D-gamma-Glu-L-Lys-D-Ala-D-Ala) <-> UMP + MurAc(oyl-L-Ala-D-gamma-Glu-L-Lys-D-Ala-D-Ala)-diphospho- undecaprenol  (cytosol)

4. UDPMurAc(oyl-L-Ala-D-gamma-Glu-L-Lys-D-Ala-D-Ala):undecaprenyl-, EC 2.7.8.13
   Undecaprenylphosphate + UDP-N-acetylmuramoyl-L-alanyl-D-glutamyl-6-carboxy-L-lysyl-D-alanyl- D-alanine <-> UMP + Undecaprenyl-diphospho-N-acetylmuramoyl-L-alanyl-D-glutamyl-meso-2-6-diaminopimeloyl-D-alanyl-D-alanine  (cytosol)

5. UDP-N-acetylglucosamine-N-acetylmuramyl-(pentapeptide)pyrophosphoryl-undecaprenol N-acetylglucosamine transferase, EC 2.4.1.227
   UDP-N-acetylglucosamine + Undecaprenyl-diphospho-N-acetylmuramoyl-L-alanyl-D-glutamyl-meso-2-6-diaminopimeloyl-D-alanyl-D-alanine <-> UDP + Undecaprenyl-diphospho-N-acetylmuramoyl--N-acetylglucosamine-L-ala-D-glu-meso-2-6-diaminopimeloyl-D-ala-D-ala  (cytosol)

6. UDP-N-acetylglucosamine-N-acetylmuramyl-(pentapeptide)pyrophosphoryl-undecaprenol N-acetylglucosamine transferase, EC 2.4.1.227
   UDP-N-acetylglucosamine + MurAc(oyl-L-Ala-D-gamma-Glu-L-Lys-D-Ala-D-Ala)-diphospho- undecaprenol <-> UDP + Undecaprenyl-diphospho-N-acetylmuramoyl-(N-acetylglucosamine)-L-alanyl-gamma-D-glutamyl-L-lysyl-D-alanyl-D-alanine  (cytosol)

7. Undecaprenyl-diphospho-N-acetylmuramoyl-(N-acetylglucosamine)-, EC 6.3.1.2
   ATP + NH3 + Undecaprenyl-diphospho-N-acetylmuramoyl-(N-acetylglucosamine)-L-alanyl-gamma-D-glutamyl-L-lysyl-D-alanyl-D-alanine -> ADP + Phosphate + H+ + Undecaprenyl-diphospho-N-acetylmuramoyl-(N-acetylglucosamine)-L-alanyl-D-isoglutaminyl-L-lysyl-D-alanyl-D-alanine  (cytosol)

8. ATP:undecaprenol phosphotransferase, EC 2.7.1.66
   ATP + Undecaprenol -> ADP + Undecaprenylphosphate  (cytosol)

9. Undecaprenyl-diphosphate phosphohydrolase, EC 3.6.1.27
   H2O + Bactoprenyl diphosphate -> Phosphate + H+ + Undecaprenylphosphate  (cytosol)

Subsystem: Peptidoglycan biosynthesis